Gut microbiome atlas model msp_0688: Pentose and glucuronate interconversions
Organism: unclassified Lachnospiraceae (metagenomic species pangenome msp_0688)
15 reactions.
The model file names no subsystems; reactions are grouped by the subsystem or pathway that their identifiers have in BiGG, VMH, KEGG or MetaCyc, so a group may be only a fragment of its pathway.

1. 2,5-dioxopentanoate:NADP+ 5-oxidoreductase, EC 1.2.1.26
   H2O + NADP + 2,5-Dioxopentanoate -> NADPH + 2-Oxoglutarate + 2 H+  (cytosol)

2. UTP:alpha-D-glucose-1-phosphate uridylyltransferase, EC 2.7.7.9
   UTP + Glucose-1-phosphate <-> PPi + UDP-glucose  (cytosol)

3. UDPglucose:NAD+ oxidoreductase, EC 1.1.1.22
   H2O + 2 NAD + UDP-glucose -> 2 NADH + 3 H+ + UDPglucuronate  (cytosol)

4. D-xylose:NADP+ 1-oxidoreductase, EC 1.1.1.179
   NADP + Xylose <-> NADPH + H+ + D-Xylonolactone  (cytosol)

5. ATP:D-ribulose 5-phosphotransferase, EC 2.7.1.16, 2.7.1.47
   ATP + D-Ribulose -> ADP + D-Ribulose5-phosphate  (cytosol)

6. ATP:D-xylulose 5-phosphotransferase, EC 2.7.1.17
   ATP + D-Lyxulose -> ADP + D-Xylulose5-phosphate  (cytosol)

7. L-ribulose-5-phosphate 4-epimerase, EC 5.1.3.4
   L-ribulose-5-phosphate <-> D-Xylulose5-phosphate  (cytosol)

8. L-Arabitol:NAD+ 1-oxidoreductase, EC 1.1.1.21
   NADH + H+ + L-Arabinose -> NAD + L-Lyxitol  (cytosol)

9. L-Arabitol:NADP+ 1-oxidoreductase, EC 1.1.1.21
   NADPH + H+ + L-Arabinose -> NADP + L-Lyxitol  (cytosol)

10. ATP:L-ribulose 5-phosphotransferase, EC 2.7.1.16
   ATP + L-Ribulose -> ADP + L-ribulose-5-phosphate  (cytosol)

11. D-Mannonate:NAD+ 5-oxidoreductase, EC 1.1.1.57
   NAD + D-Mannonate <-> NADH + H+ + D-Fructuronate  (cytosol)

12. D-Glucuronate ketol-isomerase, EC 5.3.1.12
   Glucuronate <-> D-Fructuronate  (cytosol)

13. CTP:D-ribitol-5-phosphate cytidylyltransferase, EC 2.7.7.40
   CTP + Ribitol 5-phosphate <-> PPi + CDP-ribitol  (cytosol)

14. D-mannonate hydro-lyase, EC 4.2.1.8
   D-Mannonate -> H2O + 2-keto-3-deoxygluconate  (cytosol)

15. beta-D-Glucuronoside glucuronosohydrolase, EC 3.2.1.31
   H2O + Glucuronide -> Alcohol + Glucuronate  (cytosol)